Organism: Rattus norvegicus (translated from human by orthology)

Regulation collected from pathway and interaction resources:
1. Signalling regulators without a cited paper, each activates [this gene product]: A6K2L5 [Wang]
2. Sp1 (Transcription factor Sp1) induces transcription of [this gene product] [ExTRI, GEREDB, RegNetwork, TRED, TRRUST, DoRothEA confidence A; PMID 12802284]
3. Binding partners, no direction known: Mospd2 [HINT, IntAct; PMID 33124732, 29858488]; Vapa [ELM, HINT, LMPID, Lit-BM-17; PMID 24105263, 33124732]; Vapb [ELM, HINT, KEGG, LMPID, Lit-BM-17; PMID 24105263, 33124732, 33961781, 26186194]

Target: Stard3
Identifier: A0A9K3Y7H2